A KEGG organism pathway
Organism: Galendromus occidentalis (western predatory mite) (Eukaryotes > Animals > other Arthropods > Chelicerates)
Projected from a reference pathway through KEGG orthologs, so not all of it need apply to this organism.

[Reactions]
* Malonyl-[acp] methyl ester => 3-Ketoglutaryl-[acp] methyl ester. Malonyl-[acp] methyl ester + Malonyl-[acyl-carrier protein] <=> 3-Ketoglutaryl-[acp] methyl ester + CO2 + Acyl-carrier protein (R10115, EC 2.3.1.179). Catalysed by 3-oxoacyl-[acyl-carrier-protein] synthase II: 100902613.
* Glutaryl-[acp] methyl ester => 3-Ketopimeloyl-[acp] methyl ester. Glutaryl-[acp] methyl ester + Malonyl-[acyl-carrier protein] <=> 3-Ketopimeloyl-[acp] methyl ester + CO2 + Acyl-carrier protein (R10119, EC 2.3.1.179). Catalysed by 3-oxoacyl-[acyl-carrier-protein] synthase II: 100902613.

[Other genes on the map]
* Hcs (100897371)

The pathway described above: Biotin metabolism - Galendromus occidentalis (western predatory mite)
KEGG pathway goe00780
Class: Metabolism > Metabolism of cofactors and vitamins
